Organism: Swingsia samuiensis. Proteins placed by automatic annotation (unreviewed entries).

Sub-pathway: L-histidine from 5-phospho-alpha-D-ribose 1-diphosphate
Step 1 of 9: ATP phosphoribosyltransferase (EC 2.4.2.17). Genes: hisG (E3D00_04280, A0A4Y6UJ73)
  1-(5-phospho-beta-D-ribosyl)-ATP + diphosphate = 5-phospho-alpha-D-ribose 1-diphosphate + ATP [RHEA:18473]
Step 2 of 9: phosphoribosyl-ATP diphosphatase (EC 3.6.1.31). Genes: hisE (E3D00_09990, A0A4Y6ULB8)
  1-(5-phospho-beta-D-ribosyl)-ATP + H2O = 1-(5-phospho-beta-D-ribosyl)-5'-AMP + diphosphate + H(+) [RHEA:22828]
Step 3 of 9: phosphoribosyl-AMP cyclohydrolase (EC 3.5.4.19); phosphoribosyl-ATP diphosphatase (EC 3.6.1.31). Genes: hisI (E3D00_09005, A0A4Y6UMV6)
  1-(5-phospho-beta-D-ribosyl)-5'-AMP + H2O = 1-(5-phospho-beta-D-ribosyl)-5-[(5-phospho-beta-D-ribosylamino)methylideneamino]imidazole-4-carboxamide [RHEA:20049]
  1-(5-phospho-beta-D-ribosyl)-ATP + H2O = 1-(5-phospho-beta-D-ribosyl)-5'-AMP + diphosphate + H(+) [RHEA:22828]
Step 5 of 9: imidazole glycerol-phosphate synthase (EC 4.3.2.10). Genes: hisF (E3D00_09985, A0A4Y6UJU4)
  5-[(5-phospho-1-deoxy-D-ribulos-1-ylimino)methylamino]-1-(5-phospho-beta-D-ribosyl)imidazole-4-carboxamide + L-glutamine = D-erythro-1-(imidazol-4-yl)glycerol 3-phosphate + 5-amino-1-(5-phospho-beta-D-ribosyl)imidazole-4-carboxamide + L-glutamate + H(+) [RHEA:24793]
Step 5 of 9: imidazole glycerol-phosphate synthase (EC 4.3.2.10); glutaminase (EC 3.5.1.2). Genes: hisH (E3D00_09975, A0A4Y6UJX3)
  5-[(5-phospho-1-deoxy-D-ribulos-1-ylimino)methylamino]-1-(5-phospho-beta-D-ribosyl)imidazole-4-carboxamide + L-glutamine = D-erythro-1-(imidazol-4-yl)glycerol 3-phosphate + 5-amino-1-(5-phospho-beta-D-ribosyl)imidazole-4-carboxamide + L-glutamate + H(+) [RHEA:24793]
  L-glutamine + H2O = L-glutamate + NH4(+) [RHEA:15889]
Step 6 of 9: imidazoleglycerol-phosphate dehydratase (EC 4.2.1.19). Genes: hisB (E3D00_09965, A0A4Y6UM55)
  D-erythro-1-(imidazol-4-yl)glycerol 3-phosphate = 3-(imidazol-4-yl)-2-oxopropyl phosphate + H2O [RHEA:11040]
Step 7 of 9: histidinol-phosphate transaminase (EC 2.6.1.9). Genes: hisC (E3D00_06815, A0A4Y6UI98)
  L-histidinol phosphate + 2-oxoglutarate = 3-(imidazol-4-yl)-2-oxopropyl phosphate + L-glutamate [RHEA:23744]
Step 9 of 9: histidinol dehydrogenase (EC 1.1.1.23). Genes: hisD (E3D00_04285, A0A4Y6UKF6)
  L-histidinol + 2 NAD(+) + H2O = L-histidine + 2 NADH + 3 H(+) [RHEA:20641]

Not placed at a step:
Other members. Genes: hisZ (E3D00_06285, A0A4Y6UI68)

Pathway: L-histidine biosynthesis (amino-acid biosynthesis) in Swingsia samuiensis.
